MapMan bin: Multi-process regulation > RAM (Regulation of Ace2 and Morphogenesis) signalling > scaffold component (FRY)
Species: Triticum dicoccoides
Database: MapMan bin assignment (PLAZA 5.0)
Identifier: 27.12.5
Parent bin: Multi-process regulation > RAM (Regulation of Ace2 and Morphogenesis) signalling

Genes assigned to this bin (2):
- LOC119316203 (uncharacterized LOC119316203)
- TRIDC6BG071260
